Phytohormone action > jasmonic acid
Chenopodium quinoa, MapMan bin assignment (PLAZA 5.0)

Identifier: 11.7
Parent bin: Phytohormone action
Child terms with annotated genes: Phytohormone action > jasmonic acid > biosynthesis (40); Phytohormone action > jasmonic acid > perception and signal transduction (7); Phytohormone action > jasmonic acid > conjugation and degradation (5)

Phytohormone action > jasmonic acid > biosynthesis (40):
- LOC110712524 (lipoxygenase 6, chloroplastic-like)
- LOC110715756 (12-oxophytodienoate reductase 3-like)
- LOC110684391 (linoleate 13S-lipoxygenase 3-1, chloroplastic-like)
- AUR62002918
- LOC110710574 (lipoxygenase 6, chloroplastic-like)
- AUR62012156
- AUR62016668
- LOC110682987 (12-oxophytodienoate reductase 3-like)
- LOC110724846 (allene oxide cyclase, chloroplastic-like)
- LOC110686405 (allene oxide synthase 1, chloroplastic-like)
- AUR62017980
- AUR62019247
- AUR62019249
- LOC110708774 (uncharacterized LOC110708774)
- LOC110705019 (allene oxide synthase 3-like)
- LOC110694172 (uncharacterized LOC110694172)
- AUR62016669
- LOC110690148 (allene oxide synthase 1, chloroplastic-like)
- LOC110732363 (peroxisomal acyl-coenzyme A oxidase 1-like)
- LOC110736160 (linoleate 13S-lipoxygenase 2-1, chloroplastic-like)
- AUR62013749
- LOC110682087 (12-oxophytodienoate reductase 7-like)
- AUR62016667
- LOC110736163 (linoleate 13S-lipoxygenase 2-1, chloroplastic-like)
- AUR62019248
- LOC110736161 (linoleate 13S-lipoxygenase 2-1, chloroplastic-like)
- LOC110731525 (acyl-CoA thioesterase 2-like)
- LOC110737176 (linoleate 13S-lipoxygenase 2-1, chloroplastic-like)
- AUR62012155
- LOC110705016 (allene oxide synthase 3-like)
- AUR62011393
- LOC110715921 (12-oxophytodienoate reductase 3-like)
- LOC110688078 (linoleate 13S-lipoxygenase 3-1, chloroplastic-like)
- LOC110691262 (allene oxide cyclase, chloroplastic-like)
- LOC110714088 (acyl-CoA thioesterase 2-like)
- LOC110703662 (4-coumarate--CoA ligase-like 5)
- LOC110728173 (allene oxide cyclase, chloroplastic-like)
- LOC110722825 (peroxisomal acyl-coenzyme A oxidase 1-like)
- AUR62019246
- LOC110718526 (linoleate 13S-lipoxygenase 2-1, chloroplastic-like)

Phytohormone action > jasmonic acid > perception and signal transduction (7):
LOC110688060, LOC110684410, LOC110699231, AUR62012205, LOC110715732, AUR62021387, AUR62010874

Phytohormone action > jasmonic acid > conjugation and degradation (5):
AUR62004458 AUR62023491 LOC110725039 LOC110714358 AUR62029627
